Serine biosynthesis in Brooklawnia sp. SH051

Genome GCF_030297015.1 (Actinomycetota); 4 of 4 orthologous groups present.

- SerA, Phosphoglycerate dehydrogenase (COG0111; EC 1.1.1.95): QUE25_RS05800 (WP_286268200.1, 349 aa), QUE25_RS07165 (WP_286268445.1, 390 aa), QUE25_RS09000 (WP_286264190.1, 329 aa), QUE25_RS13880 (WP_286266014.1, 395 aa)
- SerC, Phosphoserine aminotransferase (COG1932; EC 2.6.1.52): QUE25_RS07170 (WP_286268446.1, 360 aa)
- SerB, Phosphoserine phosphatase (COG0560; EC 3.1.3.3): QUE25_RS04005 (WP_286267794.1, 414 aa), QUE25_RS13975 (WP_286268585.1, 205 aa)
- GlyA, Glycine/serine hydroxymethyltransferase (COG0112; EC 2.1.2.1): QUE25_RS08360 (WP_286263958.1, 480 aa)
